DTDP-L-rhamnose biosynthesis in Veronia nyctiphanis

Class: Carbohydrate biosynthesis. Proteins placed by automatic annotation (unreviewed entries).

Member: dTDP-4-dehydrorhamnose 3,5-epimerase (EC 5.1.3.13). Genes: rfbC (CS022_00045, A0A4Q0YV12)
  dTDP-4-dehydro-6-deoxy-alpha-D-glucose = dTDP-4-dehydro-beta-L-rhamnose [RHEA:16969]
Member: dTDP-4-dehydrorhamnose reductase (EC 1.1.1.133). Genes: rfbD (CS022_00040, A0A4Q0YTR7)
  dTDP-beta-L-rhamnose + NADP(+) = dTDP-4-dehydro-beta-L-rhamnose + NADPH + H(+) [RHEA:21796]
